Malonyl-CoA biosynthesis in Hymenobacter wooponensis

Class: Lipid metabolism. Proteins placed by automatic annotation (unreviewed entries).

Sub-pathway: malonyl-CoA from acetyl-CoA
Step 1 of 1: biotin carboxylase (EC 6.3.4.14). Genes: accC (EU557_12780, A0A4Z0MMR8)
  N(6)-biotinyl-L-lysyl-[protein] + hydrogencarbonate + ATP = N(6)-carboxybiotinyl-L-lysyl-[protein] + ADP + phosphate + H(+) [RHEA:13501]
Step 1 of 1: acetyl-CoA carboxytransferase (EC 2.1.3.15). Genes: accD (EU557_19115, A0A4Z0MI90), accA (EU557_13925, A0A4Z0MKN1)
  N(6)-carboxybiotinyl-L-lysyl-[protein] + acetyl-CoA = N(6)-biotinyl-L-lysyl-[protein] + malonyl-CoA [RHEA:54728]

Not placed at a step:
Other members. Genes: accC (EU557_11055, A0A4Z0MKS9)
